Pathway: Toluene degradation - Streptomyces phaeoluteigriseus
KEGG pathway sphw00623
Organism: Streptomyces phaeoluteigriseus (Prokaryotes > Bacteria > Actinomycetota > Streptomyces)
The steps and any description are KEGG's general ones. This genome's genes are matched to them by orthology.
Class: Metabolism > Xenobiotics biodegradation and metabolism

## Toluene degradation, toluene => benzoate (module M00538, partly present)
1. Toluene => Benzyl alcohol. Reaction R02550. No gene is listed for this step.
2. Benzyl alcohol => Benzaldehyde. Benzyl alcohol + NAD+ <=> Benzaldehyde + NADH + H+ (R01763, EC 1.1.1.90). Catalysed by aryl-alcohol dehydrogenase: NFX46_14200, NFX46_16965.
3. Benzaldehyde => Benzoate. Benzaldehyde + NAD+ + H2O <=> Benzoate + NADH + H+ (R01419, EC 1.2.1.28). Catalysed by benzaldehyde dehydrogenase (NAD): NFX46_13880, NFX46_19235.

## Further reactions
  3-Hydroxybenzaldehyde => 3-Hydroxybenzoate. 3-Hydroxybenzaldehyde + NAD+ + H2O <=> 3-Hydroxybenzoate + NADH + H+ (R07667, EC 1.2.1.28). Catalysed by benzaldehyde dehydrogenase (NAD): NFX46_13880, NFX46_19235.
  4-Hydroxybenzaldehyde => 4-Hydroxybenzoate. 4-Hydroxybenzaldehyde + NAD+ + H2O <=> 4-Hydroxybenzoate + NADH + H+ (R01293, EC 1.2.1.28). Catalysed by benzaldehyde dehydrogenase (NAD): NFX46_13880, NFX46_19235.
  3-Chloro-2-methyldienelactone => 3-Chloro-2-methylmaleylacetate. 3-Chloro-2-methyldienelactone + H2O <=> 3-Chloro-2-methylmaleylacetate (R09220, EC 3.1.1.45). Catalysed by carboxymethylenebutenolidase: NFX46_15605.
  2-Chloro-5-methyl-cis-dienelactone => 2-Chloro-5-methylmaleylacetate. 2-Chloro-5-methyl-cis-dienelactone + H2O <=> 2-Chloro-5-methylmaleylacetate (R09222, EC 3.1.1.45). Catalysed by carboxymethylenebutenolidase: NFX46_15605.
